Vesicle trafficking > ER export trafficking > vesicle tethering > TRAPP-I tethering complex > component TRAPPC3/BET3
Chenopodium quinoa, MapMan bin assignment (PLAZA 5.0)

Identifier: 22.1.3.1.3
Parent bin: Vesicle trafficking > ER export trafficking > vesicle tethering > TRAPP-I tethering complex

Genes assigned to this bin (3):
- AUR62007507
- AUR62030012
- AUR62039960
